PHAs Metabolism in Ornithinimicrobium pekingense DSM 21552
Subsystem of EMBL GEMs Ornithinimicrobium pekingense DSM 21552, a genome-scale metabolic model of Ornithinimicrobium pekingense DSM 21552. It holds 8 reactions and 1 gene.
The model file names no subsystems; reactions are grouped by the subsystem or pathway that their identifiers have in BiGG, VMH, KEGG or MetaCyc, so a group may be only a fragment of its pathway.

1. 3 Hydroxyacyl ACPCoA Transacylase (3HAACOAT120)
   (R)-3-Hydroxydodecanoyl-[acyl-carrier protein] + CoA <-> Acyl carrier protein + (R)-3-Hydroxydodecanoyl-CoA  (cytosol)

2. 3 Hydroxyacyl ACPCoA Transacylase (3HAACOAT140)
   (R)-3-Hydroxytetradecanoyl-[acyl-carrier protein] + CoA <-> Acyl carrier protein + (R)-3-hydroxytetradecanoyl-coa  (cytosol)

3. 3 Hydroxyacyl ACPCoA Transacylase (3HAACOAT60)
   (R)-3-Hydroxyhexanoyl-[acyl-carrier protein] + CoA <-> Acyl carrier protein + (R)-Hydroxyhexanoyl-CoA  (cytosol)

4. 3 Hydroxyacyl ACPCoA Transacylase (3HAACOAT80)
   (R)-3-Hydroxyoctanoyl-[acyl-carrier protein] + CoA <-> Acyl carrier protein + (R)-Hydroxyoctanoyl-CoA  (cytosol)

5. 3R  3 Hydroxyacyl CoANADP oxidoreductase (RHACOAR80), EC 1.1.1.36
   3-Oxooctanoyl-CoA + H+ + NADPH <-> NADP+ + (R)-Hydroxyoctanoyl-CoA  (cytosol)
   Genes: WP_029202148.1

6. 3R  3 Hydroxyacyl CoANADP oxidoreductase (RHACOAR60), EC 1.1.1.36
   3-Oxohexanoyl-CoA + H+ + NADPH <-> NADP+ + (R)-Hydroxyhexanoyl-CoA  (cytosol)
   Genes: WP_029202148.1

7. 3R  3 Hydroxyacyl CoANADP oxidoreductase (RHACOAR140), EC 1.1.1.36
   3-Oxotetradecanoyl-CoA + H+ + NADPH <-> NADP+ + (R)-3-hydroxytetradecanoyl-coa  (cytosol)
   Genes: WP_029202148.1

8. R  Hydroxyacyl CoANADP oxidoreductase (RHACOAR120)
   3-Oxododecanoyl-CoA + H+ + NADPH <-> NADP+ + (R)-3-Hydroxydodecanoyl-CoA  (cytosol)
   Genes: WP_029202148.1